A KEGG organism pathway
Organism: Bradyrhizobium quebecense (Prokaryotes > Bacteria > Alphaproteobacteria > Bradyrhizobium)
Derived from the reference map by orthology, which does not show that the pathway is active here.

## Reaction sequence 1
1) L-Glutamate => N-Acetyl-L-glutamate. Acetyl-CoA + L-Glutamate <=> CoA + N-Acetyl-L-glutamate (R00259, EC 2.3.1.1). Catalysed by glutamate N-acetyltransferase / amino-acid N-acetyltransferase: argJ (J4P68_0021180).
2) N-Acetyl-L-glutamate => N-Acetyl-L-glutamate 5-phosphate. ATP + N-Acetyl-L-glutamate <=> ADP + N-Acetyl-L-glutamate 5-phosphate (R02649, EC 2.7.2.8). Catalysed by acetylglutamate kinase: argB (J4P68_0016600).
3) N-Acetyl-L-glutamate 5-phosphate => N-Acetyl-L-glutamate 5-semialdehyde. N-Acetyl-L-glutamate 5-semialdehyde + Orthophosphate + NADP+ <=> N-Acetyl-L-glutamate 5-phosphate + NADPH + H+ (R03443, EC 1.2.1.38). Catalysed by N-acetyl-gamma-glutamyl-phosphate reductase: argC (J4P68_0038285), argC (J4P68_0038295).
4) N-Acetyl-L-glutamate 5-semialdehyde => N-Acetylornithine. N-Acetylornithine + 2-Oxoglutarate <=> N-Acetyl-L-glutamate 5-semialdehyde + L-Glutamate (R02283, EC 2.6.1.11). Catalysed by acetylornithine/N-succinyldiaminopimelate aminotransferase: J4P68_0015665, J4P68_0039280.
5) N-Acetylornithine => L-Ornithine. N-Acetylornithine + H2O <=> Acetate + L-Ornithine (R00669, EC 3.5.1.16). Catalysed by acetylornithine deacetylase: argE (J4P68_0003305), J4P68_0004705, J4P68_0009835, J4P68_0037455. Alternatively: N-Acetylornithine + L-Glutamate <=> L-Ornithine + N-Acetyl-L-glutamate (R02282, EC 2.3.1.35). Catalysed by glutamate N-acetyltransferase / amino-acid N-acetyltransferase: argJ.

## Reaction sequence 2
1) Carbamoyl phosphate + L-Ornithine => L-Citrulline. Carbamoyl phosphate + L-Ornithine <=> Orthophosphate + L-Citrulline (R01398, EC 2.1.3.3). Catalysed by ornithine carbamoyltransferase: argF (J4P68_0015660).
2) L-Citrulline + L-Aspartate => N-(L-Arginino)succinate. ATP + L-Citrulline + L-Aspartate <=> AMP + Diphosphate + N-(L-Arginino)succinate (R01954, EC 6.3.4.5). Catalysed by argininosuccinate synthase: argG (J4P68_0018660).
3) N-(L-Arginino)succinate => L-Arginine + Fumarate. N-(L-Arginino)succinate <=> Fumarate + L-Arginine (R01086, EC 4.3.2.1). Catalysed by argininosuccinate lyase: argH (J4P68_0014765).

## Reaction sequence 3 (genes listed for only part of it)
1) Ammonia => L-Glutamine. ATP + L-Glutamate + Ammonia <=> ADP + Orthophosphate + L-Glutamine (R00253, EC 6.3.1.2). Catalysed by glutamine synthetase: glnA (J4P68_0001310), J4P68_0015805, J4P68_0036430, J4P68_0037525.
2) L-Glutamine => Carbamoyl phosphate. 2 ATP + L-Glutamine + HCO3- + H2O <=> 2 ADP + Orthophosphate + L-Glutamate + Carbamoyl phosphate (R00575, EC 6.3.5.5). Catalysed by carbamoyl-phosphate synthase large subunit: J4P68_0006785, carB (J4P68_0011635); carbamoyl-phosphate synthase small subunit: carA (J4P68_0011600).
3) Carbamoyl phosphate => L-Citrulline. Reaction R01398 (argF), as in step 1 of reaction sequence 2.
4) L-Citrulline => N-(L-Arginino)succinate. Reaction R01954 (argG), as in step 2 of reaction sequence 2.
5) N-(L-Arginino)succinate => L-Arginine. Reaction R01086 (argH), as in step 3 of reaction sequence 2.
6) L-Arginine => CO2 + Ammonia. Reaction R13308. No gene is listed for this step.

## Further reactions
* N-Acetyl-L-citrulline => L-Citrulline. N-Acetyl-L-citrulline + H2O <=> Acetate + L-Citrulline (R09107, EC 3.5.1.16). Catalysed by acetylornithine deacetylase: argE, J4P68_0004705, J4P68_0009835, J4P68_0037455.
* L-Arginine => L-Ornithine + Urea. L-Arginine + H2O <=> L-Ornithine + Urea (R00551, EC 3.5.3.1). Catalysed by arginase: rocF (J4P68_0016085).
* Ammonia <=> Carbamoyl phosphate. ATP + Ammonia + HCO3- <=> ADP + Carbamoyl phosphate + H2O (R00150, EC 2.7.2.2). Catalysed by carbamate kinase: arcC (J4P68_0003500).
* L-Glutamine => Ammonia. L-Glutamine + H2O <=> L-Glutamate + Ammonia (R00256, EC 3.5.1.2, 6.3.5.5). Catalysed by glutaminase: glsA (J4P68_0035855); carbamoyl-phosphate synthase large subunit: J4P68_0006785, carB; carbamoyl-phosphate synthase small subunit: carA; phosphoribosylformylglycinamidine synthase subunit PurQ / glutaminase: purQ (J4P68_0005400).
* Urea <=> Urea-1-carboxylate. ATP + Urea + HCO3- <=> ADP + Orthophosphate + Urea-1-carboxylate (R00774, EC 6.3.4.6). Catalysed by urea/guanidine carboxylase: uca (J4P68_0012785).
* Urea-1-carboxylate => CO2. Urea-1-carboxylate + H2O <=> 2 CO2 + 2 Ammonia (R00005, EC 3.5.1.54). Catalysed by allophanate hydrolase: atzF (J4P68_0015920).
* Urea => Ammonia + HCO3-. Urea + 2 H2O <=> HCO3- + 2 Ammonia (R13420, EC 3.5.1.5). Catalysed by urease subunit alpha: ureC (J4P68_0023400); urease subunit beta: J4P68_0023385; urease subunit gamma: J4P68_0023380.
* 2-Oxoglutarate => L-Glutamate. L-Aspartate + 2-Oxoglutarate <=> Oxaloacetate + L-Glutamate (R00355, EC 2.6.1.1). Catalysed by aspartate aminotransferase: J4P68_0014805, J4P68_0026800.

The pathway described above: Arginine biosynthesis - Bradyrhizobium quebecense
KEGG pathway bqb00220
Class: Metabolism > Amino acid metabolism

## Modules complete in this genome
* Ornithine biosynthesis, glutamate => ornithine (M00028)
* Arginine biosynthesis, ornithine => arginine (M00844)
